Siroheme biosynthesis in Cryptococcus gattii WM276

Class: Porphyrin-containing compound metabolism. Proteins placed by automatic annotation (unreviewed entries).

Sub-pathway: sirohydrochlorin from precorrin-2
Step 1 of 1: precorrin-2 dehydrogenase (EC 1.3.1.76). Genes: CGB_F5530C (E6R8L8)
  precorrin-2 + NAD(+) = sirohydrochlorin + NADH + 2 H(+) [RHEA:15613]
